# Solute transport > carrier-mediated transport > MFS superfamily > SP family > inositol transporter (INT)

Organism: Ananas comosus
Source: MapMan bin assignment (PLAZA 5.0)

Genes assigned to this bin (3):
- LOC109707314 (probable inositol transporter 2)
- LOC109713200 (probable inositol transporter 2)
- LOC109726496 (inositol transporter 1)

Identifier: 24.2.2.1.3
Parent bin: Solute transport > carrier-mediated transport > MFS superfamily > SP family
